Protein homeostasis > protein quality control > Hsp90 chaperone system > chaperone (Hsp90)
Daucus carota, MapMan bin assignment (PLAZA 5.0)

Identifier: 19.1.6.1
Parent bin: Protein homeostasis > protein quality control > Hsp90 chaperone system

Genes assigned to this bin (15):
DCAR_008883, DCAR_014654, DCAR_017065, DCAR_030145, DCAR_020271, DCAR_023014, DCAR_030018, DCAR_010619, DCAR_021102, DCAR_030025, DCAR_017066, DCAR_013875, DCAR_013257, DCAR_013256, DCAR_010658
